Propanoate degradation in Comamonas testosteroni

Class: Organic acid metabolism. Proteins placed by automatic annotation (unreviewed entries).

Member: aconitate hydratase (EC 4.2.1.3); 2-methylisocitrate dehydratase (EC 4.2.1.99). Genes: acnB (DZC30_16565, A0A373FE17), acnB (NCTC10698_03808, A0A8B4S5W7)
  citrate = D-threo-isocitrate [RHEA:10336]
  (2S,3R)-3-hydroxybutane-1,2,3-tricarboxylate = 2-methyl-cis-aconitate + H2O [RHEA:17941]
